Organism: Aquilegia oxysepala
Source: MapMan bin assignment (PLAZA 5.0)

Genes assigned to this bin (7):
Aqoxy1G00699, Aqoxy1G00901, Aqoxy2G00982, Aqoxy2G00988, Aqoxy2G02268, Aqoxy2G02271, Aqoxy2G02272

MapMan bin: Cell wall organisation > lignin > monolignol conjugation and polymerization > lignin laccase
Identifier: 21.6.2.2
Parent bin: Cell wall organisation > lignin > monolignol conjugation and polymerization
